MapMan bin: Nutrient uptake > copper uptake > reduction-based uptake > COPT Cu(+) transporter
Species: Galdieria sulphuraria
Database: MapMan bin assignment (Mercator4 X4, Ensembl Plants 39)
Identifier: 25.5.2.2
Parent bin: Nutrient uptake > copper uptake > reduction-based uptake

Genes assigned to this bin (1):
- Gasu_37680 (copper transporter, Ctr family)
